Glucan Metabolism in Desulfonatronum lacustre DSM 10312
Subsystem of EMBL GEMs Desulfonatronum lacustre DSM 10312, a genome-scale metabolic model of Desulfonatronum lacustre DSM 10312. It holds 3 reactions and 1 gene.
The model file names no subsystems; reactions are grouped by the subsystem or pathway that their identifiers have in BiGG, VMH, KEGG or MetaCyc, so a group may be only a fragment of its pathway.

reaction | equation | compartment | EC | gene rule | PMID
Glucan hydrolysis by beta-1,4- and beta-1,3 glucosidase | 249 H2O + Beta-1,3/1,4-glucan (Barley, n=1500, Glc beta1->3,4 Glc) -> 250 Beta-1,3/1,4-glucan (Barley, n=6, Glc beta1->3,4 Glc) | extracellular space | - | WP_028572548.1 | -
Glucan hydrolysis by beta-1,4- and beta-1,3 glucosidase | 309 H2O + Beta-1,3/1,4-glucan (Barley, n=1500, Glc beta1->3,4 Glc) -> 180 Beta-1,3/1,4-glucan (Barley, n=4, Glc beta1->3,4 Glc) + 130 Beta-1,3/1,4-glucan (Barley, n=6, Glc beta1->3,4 Glc) | extracellular space | - | WP_028572548.1 | -
Glucan hydrolysis by beta-1,4- and beta-1,3 glucosidase | 374 H2O + Beta-1,3/1,4-glucan (Barley, n=1500, Glc beta1->3,4 Glc) -> 375 Beta-1,3/1,4-glucan (Barley, n=4, Glc beta1->3,4 Glc) | extracellular space | - | WP_028572548.1 | -